A KEGG organism pathway
Organism: Costertonia aggregata (Prokaryotes > Bacteria > Bacteroidota > Costertonia)
Projected from a reference pathway through KEGG orthologs, so not all of it need apply to this organism.

[Reaction sequence 1]
1. UDP-glucose => UDP-glucuronate. UDP-glucose + H2O + 2 NAD+ <=> UDP-glucuronate + 2 NADH + 2 H+ (R00286, EC 1.1.1.22). Catalysed by UDPglucose 6-dehydrogenase: HYG79_15555.
2. UDP-glucuronate <=> UDP-D-galacturonate (R01385, EC 5.1.3.6). Catalysed by UDP-glucuronate 4-epimerase: HYG79_15565.

[Further reactions]
- L-Ribulose 5-phosphate <=> D-Xylulose 5-phosphate (R05850, EC 5.1.3.4). Catalysed by L-ribulose-5-phosphate 4-epimerase: araD (HYG79_06880).
- D-Glucuronolactone <=> D-Glucarate. D-Glucuronolactone + NAD+ + 2 H2O <=> D-Glucarate + NADH + H+ (R02957, EC 1.2.1.3). Catalysed by aldehyde dehydrogenase (NAD+): HYG79_12415.
- 2,5-Dioxopentanoate <=> 2-Oxoglutarate. 2,5-Dioxopentanoate + NADP+ + H2O <=> 2-Oxoglutarate + NADPH + H+ (R00264, EC 1.2.1.26, 1.2.1.3). Catalysed by aldehyde dehydrogenase (NAD+): HYG79_12415; 2,5-dioxopentanoate dehydrogenase: HYG79_15875.

The pathway described above: Ascorbate and aldarate metabolism - Costertonia aggregata
KEGG pathway cagg00053
Class: Metabolism > Carbohydrate metabolism

[Modules complete in this genome]
- UDP-GlcA/GalA biosynthesis, UDP-Glc => UDP-GlcA => UDP-GalA (M00999)
